# Protein homeostasis > ubiquitin-proteasome system > ubiquitin-fold protein conjugation > RUB/NEDD8 conjugation (neddylation) > RUB ligase E3 activities > RUB ligase E3 protein (RBX1)

Organism: Vanilla planifolia
Source: MapMan bin assignment (PLAZA 5.0)

Genes assigned to this bin (2):
- HPP92_004864
- HPP92_008299

Identifier: 19.2.2.3.4.1
Parent bin: Protein homeostasis > ubiquitin-proteasome system > ubiquitin-fold protein conjugation > RUB/NEDD8 conjugation (neddylation) > RUB ligase E3 activities
